Organism: Hydra vulgaris. Proteins placed by automatic annotation (unreviewed entries).

Member: carnitine O-palmitoyltransferase (EC 2.3.1.21). Genes: CPT1A (T2MFT8)
  (R)-carnitine + hexadecanoyl-CoA = O-hexadecanoyl-(R)-carnitine + CoA [RHEA:12661]
Member: enoyl-CoA hydratase (EC 4.2.1.17); long-chain-3-hydroxyacyl-CoA dehydrogenase (EC 1.1.1.211). Genes: HADHA (T2MGB4)
  a (3S)-3-hydroxyacyl-CoA = a (2E)-enoyl-CoA + H2O [RHEA:16105]
  a 4-saturated-(3S)-3-hydroxyacyl-CoA = a (3E)-enoyl-CoA + H2O [RHEA:20724]
  (3S)-hydroxyhexadecanoyl-CoA + NAD(+) = 3-oxohexadecanoyl-CoA + NADH + H(+) [RHEA:31159]
  (3S)-hydroxydecanoyl-CoA + NAD(+) = 3-oxodecanoyl-CoA + NADH + H(+) [RHEA:31187]
  (3S)-hydroxyoctanoyl-CoA + NAD(+) = 3-oxooctanoyl-CoA + NADH + H(+) [RHEA:31195]
  (3S)-hydroxyhexadecanoyl-CoA = (2E)-hexadecenoyl-CoA + H2O [RHEA:31163]
  (3S)-hydroxyoctanoyl-CoA = (2E)-octenoyl-CoA + H2O [RHEA:31199]
  (3S)-3-hydroxydodecanoyl-CoA + NAD(+) = 3-oxododecanoyl-CoA + NADH + H(+) [RHEA:31179]
  (3S)-3-hydroxydodecanoyl-CoA = (2E)-dodecenoyl-CoA + H2O [RHEA:31075]
  (3S)-hydroxytetradecanoyl-CoA + NAD(+) = 3-oxotetradecanoyl-CoA + NADH + H(+) [RHEA:31167]
  1'-[1,2-di-(9Z,12Z-octadecadienoyl)-sn-glycero-3-phospho]-3'-[1-(9Z,12Z-octadecadienoyl)-sn-glycero-3-phospho]-glycerol + hexadecanoyl-CoA = 1'-[1,2-di-(9Z,12Z-octadecadienoyl)-sn-glycero-3-phospho]-3'-[1-(9Z,12Z-octadecadienoyl)-2-hexadecanoyl-sn-glycero-3-phospho]-glycerol + CoA [RHEA:43680]
  a long-chain (3S)-3-hydroxy fatty acyl-CoA + NAD(+) = a long-chain 3-oxo-fatty acyl-CoA + NADH + H(+) [RHEA:52656]
  1'-[1,2-di-(9Z,12Z-octadecadienoyl)-sn-glycero-3-phospho]-3'-[1-(9Z,12Z-octadecadienoyl)-sn-glycero-3-phospho]-glycerol + (9Z)-octadecenoyl-CoA = 1'-[1,2-di-(9Z,12Z-octadecadienoyl)-sn-glycero-3-phospho]-3'-[1-(9Z,12Z-octadecadienoyl)-2-(9Z-octadecenoyl)-sn-glycero-3-phospho]-glycerol + CoA [RHEA:43676]
  1'-[1,2-di-(9Z,12Z-octadecadienoyl)-sn-glycero-3-phospho]-3'-[1-(9Z,12Z-octadecadienoyl)-sn-glycero-3-phospho]-glycerol + (9Z,12Z)-octadecadienoyl-CoA = 1',3'-bis-[1,2-di-(9Z,12Z-octadecadienoyl)-sn-glycero-3-phospho]-glycerol + CoA [RHEA:43672]
Member. Genes: CPT2 (T2MGI8)
  4,8-dimethylnonanoyl-CoA + (R)-carnitine = O-4,8-dimethylnonanoyl-(R)-carnitine + CoA [RHEA:44860]
Member. Genes: ECH1 (T2ME55)
  (3E,5Z)-octadienoyl-CoA = (2E,4E)-octadienoyl-CoA [RHEA:45244]
  (3E,5Z,8Z,11Z,14Z)-eicosapentaenoyl-CoA = (2E,4E,8Z,11Z,14Z)-eicosapentaenoyl-CoA [RHEA:45224]
Other members. Genes: HSD17B4 (T2MFA0)

Pathway: fatty acid beta-oxidation (lipid metabolism) in Hydra vulgaris.
